A KEGG organism pathway
Organism: Candidatus Desulfobacillus denitrificans (Prokaryotes > Bacteria > Betaproteobacteria > Desulfobacillus)
Derived from the reference map by orthology, which does not show that the pathway is active here.

Reaction sequence 1
Step 1: L-Glutamate => gamma-L-Glutamyl-L-cysteine. ATP + L-Glutamate + L-Cysteine <=> ADP + Orthophosphate + gamma-L-Glutamyl-L-cysteine (R00894, EC 6.3.2.2). Catalysed by glutamate---cysteine ligase: DSYM_00540; glutamate---cysteine ligase / carboxylate-amine ligase: DSYM_07210.
Step 2: gamma-L-Glutamyl-L-cysteine => Glutathione. ATP + gamma-L-Glutamyl-L-cysteine + Glycine <=> ADP + Orthophosphate + Glutathione (R00497, EC 6.3.2.3). Catalysed by glutathione synthase: DSYM_00550.

Further reactions
- Glutathione => Cys-Gly + L-Glutamate. Glutathione + H2O <=> Cys-Gly + L-Glutamate (R00494, EC 3.4.19.13). Catalysed by gamma-glutamyltranspeptidase / glutathione hydrolase: DSYM_10130.
- Cys-Gly => Glycine + L-Cysteine. Cys-Gly + H2O <=> L-Cysteine + Glycine (R00899, EC 3.4.11.1). Catalysed by leucyl aminopeptidase: DSYM_22970, DSYM_04470.
- Glutathione + L-Amino acid => (5-L-Glutamyl)-L-amino acid + Cys-Gly. Glutathione + L-Amino acid <=> Cys-Gly + (5-L-Glutamyl)-L-amino acid (R01262, EC 2.3.2.2). Catalysed by gamma-glutamyltranspeptidase / glutathione hydrolase: DSYM_10130.
- RX + Glutathione => R-S-Glutathione. RX + Glutathione <=> Halide + R-S-Glutathione (R03522, EC 2.5.1.18). Catalysed by glutathione S-transferase: DSYM_08860, DSYM_13760, DSYM_05670.
- R-S-Glutathione => R-S-Cysteinylglycine + L-Glutamate. R-S-Glutathione + H2O <=> R-S-Cysteinylglycine + L-Glutamate (R03916, EC 2.3.2.2). Catalysed by gamma-glutamyltranspeptidase / glutathione hydrolase: DSYM_10130.
- R-S-Cysteinylglycine => S-Substituted L-cysteine + Glycine. R-S-Cysteinylglycine + H2O <=> S-Substituted L-cysteine + Glycine (R04951, EC 3.4.11.1). Catalysed by leucyl aminopeptidase: DSYM_22970, DSYM_04470.
- NADP+ => NADPH. Isocitrate + NADP+ <=> 2-Oxoglutarate + CO2 + NADPH + H+ (R00267, EC 1.1.1.42). Catalysed by isocitrate dehydrogenase: DSYM_09910.
- NADP+ => NADPH. 6-Phospho-D-gluconate + NADP+ <=> D-Ribulose 5-phosphate + CO2 + NADPH + H+ (R01528, EC 1.1.1.44). Catalysed by 6-phosphogluconate dehydrogenase: DSYM_09650.
- NADP+ => NADPH. beta-D-Glucose 6-phosphate + NADP+ <=> D-Glucono-1,5-lactone 6-phosphate + NADPH + H+ (R02736, EC 1.1.1.363, 1.1.1.49). Catalysed by glucose-6-phosphate 1-dehydrogenase: DSYM_09670.
- Putrescine => Spermidine. S-Adenosylmethioninamine + Putrescine <=> 5'-Methylthioadenosine + Spermidine (R01920, EC 2.5.1.16). Catalysed by spermidine synthase: DSYM_18650.
- Cadaverine => Aminopropylcadaverine. S-Adenosylmethioninamine + Cadaverine <=> 5'-Methylthioadenosine + Aminopropylcadaverine (R08359, EC 2.5.1.16). Catalysed by spermidine synthase: DSYM_18650.

This pathway is Glutathione metabolism - Candidatus Desulfobacillus denitrificans.
KEGG pathway ddz00480
Class: Metabolism > Metabolism of other amino acids

Modules complete in this genome
- Glutathione biosynthesis, glutamate => glutathione (M00118)
